Tryptophan metabolism - Leisingera sp. NJS204
KEGG pathway lej00380
Organism: Leisingera sp. NJS204 (Prokaryotes > Bacteria > Alphaproteobacteria > Leisingera)
Genes are placed on KEGG's reference pathway by orthology. The organism may not use every step.
Class: Metabolism > Amino acid metabolism

Reactions
  L-Tryptophan => L-Formylkynurenine. L-Tryptophan + Oxygen <=> L-Formylkynurenine (R00678, EC 1.13.11.11). Catalysed by tryptophan 2,3-dioxygenase: kynA (ETW24_13000).
  L-Formylkynurenine => L-Kynurenine. L-Formylkynurenine + H2O <=> Formate + L-Kynurenine (R01959, EC 3.5.1.9). Catalysed by arylformamidase: ETW24_16935.
  3-Hydroxy-L-kynurenine => 3-Hydroxyanthranilate. 3-Hydroxy-L-kynurenine + H2O <=> 3-Hydroxyanthranilate + L-Alanine (R02668, EC 3.7.1.3). Catalysed by kynureninase: kynU (ETW24_12995).
  5-Hydroxy-L-tryptophan => Serotonin. 5-Hydroxy-L-tryptophan <=> Serotonin + CO2 (R02701, EC 4.1.1.28). Catalysed by aromatic-L-amino-acid/L-tryptophan decarboxylase: ETW24_18115, ETW24_07495.
  L-Tryptophan => Tryptamine. L-Tryptophan <=> Tryptamine + CO2 (R00685, EC 4.1.1.105, 4.1.1.28). Catalysed by aromatic-L-amino-acid/L-tryptophan decarboxylase: ETW24_18115, ETW24_07495.
  3-Hydroxyanthranilate => Cinnavalininate. 2 3-Hydroxyanthranilate + 4 Oxygen <=> Cinnavalininate + 2 Superoxide + 2 Hydrogen peroxide + 2 H+ (R02670, EC 1.11.1.21). Catalysed by catalase-peroxidase: katG (ETW24_05760).
  Indole-3-acetaldehyde => Indole-3-acetate. Indole-3-acetaldehyde + NAD+ + H2O <=> Indole-3-acetate + NADH + H+ (R02678, EC 1.2.1.3). Catalysed by aldehyde dehydrogenase (NAD+): ETW24_00090, ETW24_00140, ETW24_18540, ETW24_21055, ETW24_21140.
  (Indol-3-yl)acetamide => Indole-3-acetate. (Indol-3-yl)acetamide + H2O <=> Indole-3-acetate + Ammonia (R03096, EC 3.5.1.4). Catalysed by amidase: ETW24_13485, ETW24_08145.
  3-Indoleacetonitrile => (Indol-3-yl)acetamide. (Indol-3-yl)acetamide <=> 3-Indoleacetonitrile + H2O (R04020, EC 4.2.1.84). Catalysed by nitrile hydratase subunit alpha: nthA (ETW24_06660); nitrile hydratase subunit beta: nthB (ETW24_06665).
  L-Formylkynurenine => Formylanthranilate. L-Formylkynurenine + H2O <=> Formylanthranilate + L-Alanine (R03936, EC 3.7.1.3). Catalysed by kynureninase: kynU.
  Formylanthranilate => Anthranilate. Formylanthranilate + H2O <=> Formate + Anthranilate (R00988, EC 3.5.1.9). Catalysed by arylformamidase: ETW24_16935.
  L-Kynurenine => Anthranilate. L-Kynurenine + H2O <=> Anthranilate + L-Alanine (R00987, EC 3.7.1.3). Catalysed by kynureninase: kynU.
  2-Oxoadipate => Glutaryl-CoA. 2-Oxoadipate + CoA + NAD+ <=> Glutaryl-CoA + CO2 + NADH + H+ (R01933, EC 1.2.1.-). Catalysed by dihydrolipoyl dehydrogenase: lpdA (ETW24_10355), lpdA (ETW24_04050), lpdA (ETW24_15530); 2-oxoglutarate dehydrogenase E2 component (dihydrolipoamide succinyltransferase): odhB (ETW24_04070).
  Glutaryl-CoA => Crotonoyl-CoA. Glutaryl-CoA + Electron-transferring flavoprotein <=> Crotonoyl-CoA + Reduced electron-transferring flavoprotein + CO2 (R02488, EC 1.3.8.6). Catalysed by glutaryl-CoA dehydrogenase: ETW24_09720, ETW24_16040.
  Crotonoyl-CoA => (S)-3-Hydroxybutanoyl-CoA. (S)-3-Hydroxybutanoyl-CoA <=> Crotonoyl-CoA + H2O (R03026, EC 4.2.1.17). Catalysed by 3-hydroxyacyl-CoA dehydrogenase / enoyl-CoA hydratase / 3-hydroxybutyryl-CoA epimerase: ETW24_08220.
  (S)-3-Hydroxybutanoyl-CoA => Acetoacetyl-CoA. (S)-3-Hydroxybutanoyl-CoA + NAD+ <=> Acetoacetyl-CoA + NADH + H+ (R01975, EC 1.1.1.35). Catalysed by 3-hydroxyacyl-CoA dehydrogenase / enoyl-CoA hydratase / 3-hydroxybutyryl-CoA epimerase: ETW24_08220.
  Acetoacetyl-CoA => Acetyl-CoA. 2 Acetyl-CoA <=> CoA + Acetoacetyl-CoA (R00238, EC 2.3.1.9). Catalysed by acetyl-CoA C-acetyltransferase: ETW24_01485, ETW24_02525, ETW24_03975, ETW24_08230, ETW24_20655, ETW24_18660.
  5-Hydroxy-N-formylkynurenine => 5-Hydroxykynurenine. 5-Hydroxy-N-formylkynurenine + H2O <=> 5-Hydroxykynurenine + Formate (R04911, EC 3.5.1.9). Catalysed by arylformamidase: ETW24_16935.
  5-Hydroxykynurenine => 5-Hydroxykynurenamine. 5-Hydroxykynurenamine + CO2 <=> 5-Hydroxykynurenine (R04909, EC 4.1.1.28). Catalysed by aromatic-L-amino-acid/L-tryptophan decarboxylase: ETW24_18115, ETW24_07495.
  5-Hydroxyindoleacetaldehyde => 5-Hydroxyindoleacetate. 5-Hydroxyindoleacetaldehyde + NAD+ + H2O <=> 5-Hydroxyindoleacetate + H+ + NADH (R04903, EC 1.2.1.3). Catalysed by aldehyde dehydrogenase (NAD+): ETW24_00090, ETW24_00140, ETW24_18540, ETW24_21055, ETW24_21140.
